# Corynebacterium propinquum CP5

Carbohydrate-active enzymes of this genome, by CAZy family (locus or protein name [GenBank protein]).
Taxonomy ID: 43769
Lineage: cellular organisms; Bacteria; Bacillati; Actinomycetota; Actinomycetes; Mycobacteriales; Corynebacteriaceae; Corynebacterium
Glycoside Hydrolases (GH) in 8 proteins; GlycosylTransferases (GT) in 22 proteins; Carbohydrate Esterases (CE) in 7 proteins

GH13
  NLL41_07925 (TreS) [WKS40107.1]
GH32
  NLL41_01985 [WKS41041.1]
GH76
  NLL41_05165 [WKS41598.1]
GH183
  NLL41_04555 [WKS41490.1]
GHnc
  NLL41_01665 [WKS40987.1]
  NLL41_08365 [WKS40184.1]
  NLL41_08725 [WKS40250.1]
  NLL41_08455 [WKS40201.1]
GT1
  NLL41_10765 (fragment) [WKS40612.1]
GT2
  NLL41_05865 [WKS39745.1]
  NLL41_05915 [WKS39755.1]
  NLL41_00210 [WKS40738.1]
  NLL41_09740 [WKS40437.1]
  NLL41_05855 [WKS39743.1]
  NLL41_10325 [WKS40534.1]
GT4
  NLL41_00910 [WKS40860.1]
  NLL41_06990 [WKS41761.1]
  NLL41_05330 [WKS41628.1]
  NLL41_06265 [WKS39812.1]
  NLL41_06800 (MshA) [WKS39907.1]
GT20
  NLL41_04750 [WKS41522.1]
GT28
  NLL41_03435 [WKS41298.1]
GT39
  NLL41_08695 [WKS40246.1]
GT51
  NLL41_07745 [WKS40075.1]
  NLL41_06415 [WKS39837.1]
GT53
  NLL41_05880 [WKS39748.1]
GT81
  NLL41_01970 (fragment) [WKS41038.1]
GT85
  NLL41_05885 [WKS39749.1]
GT119
  NLL41_05420 [WKS41646.1]
  NLL41_03430 [WKS41297.1]
CE1
  NLL41_10340 [WKS40537.1]
  NLL41_10345 [WKS40538.1]
CE4
  NLL41_09325 [WKS40357.1]
  NLL41_06720 [WKS39891.1]
CE9
  NLL41_03790 [WKS41360.1]
CE14
  NLL41_01925 [WKS41034.1]
  NLL41_01715 (McA) [WKS40996.1]